Organism: Malus domestica
Source: MdomesticaCyc enzyme list, placed on PMN pathways by enzyme name (computationally predicted pathway/genome database)

Reactions in order:
1. D-myo-inositol (1,3,4)-trisphosphate + ATP => H+ + D-myo-inositol (1,3,4,6)-tetrakisphosphate + ADP (EC 2.7.1.159)
   enzyme: inositol 1,3,4-triphosphate 6 kinase, encoded by MD03G1144600, MD05G1107600, MD05G1107700, MD06G1037200, MD06G1065000, MD08G1211500, MD15G1143000, MD16G1271300, MD00G1031200, MD00G1087100
2. D-myo-inositol (1,3,4,6)-tetrakisphosphate + ATP => H+ + D-myo-inositol 1,3,4,5,6-pentakisphosphate + ADP (EC 2.7.1.140)
   no enzyme is linked to this step in the database
3. D-myo-inositol (1,3,4)-trisphosphate + ATP => H+ + D-myo-inositol (1,3,4,5)-tetrakisphosphate + ADP (EC 2.7.1.159)
   enzyme: myo-inositol polyphosphate kinase, encoded by MD03G1144600, MD05G1107600, MD05G1107700, MD06G1037200, MD06G1065000, MD08G1211500, MD15G1143000, MD16G1271300, MD00G1031200, MD00G1087100
4. D-myo-inositol (1,3,4,5)-tetrakisphosphate + ATP => H+ + D-myo-inositol 1,3,4,5,6-pentakisphosphate + ADP (EC 2.7.1.151)
   no enzyme is linked to this step in the database
5. ATP + D-myo-inositol 1,3,4,5,6-pentakisphosphate => ADP + phytate + H+ (EC 2.7.1.158)
   enzyme: inositol-1,3,4,5,6-pentakisphosphate 2-kinase, encoded by MD01G1237400, MD06G1037200, MD07G1309900, MD08G1026900, MD15G1023500, MD16G1271300
   follows step 2

Genes (14): MD03G1144600, MD05G1107600, MD05G1107700, MD06G1037200, MD06G1065000, MD08G1211500, MD15G1143000, MD16G1271300, MD00G1031200, MD00G1087100, MD01G1237400, MD07G1309900, MD08G1026900, MD15G1023500

The pathway described above is: 1D-myo-inositol hexakisphosphate biosynthesis V (from Ins(1,3,4)P3)

Identifier: PWY-6554
Synonyms: phytate biosynthesis
Pathway class: Phytate Biosynthesis
Linked pathways: phytate -> inositol diphosphates biosynthesis
Evidence in the reference record: computational

Summary (from the reference record of this pathway):
Summary from MetaCyc: General Background 1D-myo-inositol 1,2,3,4,5,6-hexakisphosphate (phytate, phytic acid) is one of the most prevalent forms of phosphorylated inositols in the eukaryotic cell, with a total concentration of 15-100 μM [PMID 3426614, 1684044, 8435066]. It's cellular distribution is not completely known - some of it is soluble, some is "wall-papered" around membranes, while some is bound to proteins [PMID 9838040]. In plant seeds, large amount of phytate are complexed with cations and deposited as globular inclusions in membrane-bound storage bodies [PMID 15700415]. The compound has been proposed to have a number of signaling roles, including regulation of insulin exocytosis [PMID 9114007], regulation of nuclear mRNA export [PMID 10390371, 10683435], binding of the clathrin assembly proteins AP2 and AP3 [PMID 1849645, 1371119], inhibition of clathrin cage assembly [PMID 7814377, 7829485], and inhibition of serine and threonine protein phosphatases that are thought to regulate L-type Ca2+ channels [PMID 9334307]. About This Pathway In plant cells phytate serves as a storage form of myo-inositol, phosphate and mineral nutrients for utilization during seed germination and seedling growth. It is deposited within single-membrane storage organelles referred to as protein bodies and is usually present as mixed complexes with different cations, including K+, Mg2+, Ca2+, Fe2+, and Zn2+, known as phytin [PMID 11590064, 8744268]. Although phytin only makes up about 1% of the seed weight, it may contain up to 80% of the total seed phosphorus [PMID 15700415]. Phytate is also present in other plant tissues and organs such as pollen, roots, tuber and turions in smaller quantities [PMID 14568069]. One phytate biosynthetic pathway found in plants proceeds from D-myo-inositol (1,4,5)-trisphosphate (produced by phospholipase C) as described in 1D-myo-inositol hexakisphosphate biosynthesis I (from Ins(1,4,5)P3) by a series of successive phosphorylations carried out by only two enzymes. A second, indirect pathway, has been suggested to occur via D-myo-inositol (1,3,4)-trisphosphate. The pathway is indirect because D-myo-inositol (1,3,4)-trisphosphate itself is produced from D-myo-inositol (1,4,5)-trisphosphate (see D-myo-inositol (1,3,4)-trisphosphate biosynthesis). However, once formed, D-myo-inositol (1,3,4)-trisphosphate can be phosphorylated by inositol-tetrakisphosphate 1-kinase [multifunctional] (AT5G16760.1), an enzyme that does not recognize D-myo-inositol (1,4,5)-trisphosphate as substrate [PMID 14568069]. The products of AT5G16760.1 are then phosphorylated further by the same enzymes used in 1D-myo-inositol hexakisphosphate biosynthesis I (from Ins(1,4,5)P3).
